A KEGG organism pathway
Organism: Jannaschia sp. CCS1 (Prokaryotes > Bacteria > Alphaproteobacteria > Jannaschia)
Genes are placed on KEGG's reference pathway by orthology. The organism may not use every step.

Reaction sequence 1:
(1) Pyruvate => (S)-2-Acetolactate. (S)-2-Acetolactate + CO2 <=> 2 Pyruvate (R00226, EC 2.2.1.6). Catalysed by acetolactate synthase I/II/III large subunit: Jann_0137, Jann_1406, Jann_1897, Jann_3204, Jann_3820; acetolactate synthase I/III small subunit: Jann_1893.
(2) (S)-2-Acetolactate <=> 3-Hydroxy-3-methyl-2-oxobutanoic acid (R05071, EC 1.1.1.86). Catalysed by ketol-acid reductoisomerase: Jann_1238.
(3) 3-Hydroxy-3-methyl-2-oxobutanoic acid <=> (R)-2,3-Dihydroxy-3-methylbutanoate. (R)-2,3-Dihydroxy-3-methylbutanoate + NADP+ <=> 3-Hydroxy-3-methyl-2-oxobutanoic acid + NADPH + H+ (R04440, EC 1.1.1.86). Catalysed by ketol-acid reductoisomerase: Jann_1238.
- Alternative to steps 2-3: (S)-2-Acetolactate => (R)-2,3-Dihydroxy-3-methylbutanoate. (R)-2,3-Dihydroxy-3-methylbutanoate + NADP+ <=> (S)-2-Acetolactate + NADPH + H+ (R04439, EC 1.1.1.86). Catalysed by ketol-acid reductoisomerase: Jann_1238.
(4) (R)-2,3-Dihydroxy-3-methylbutanoate => 3-Methyl-2-oxobutanoic acid. (R)-2,3-Dihydroxy-3-methylbutanoate <=> 3-Methyl-2-oxobutanoic acid + H2O (R04441, EC 4.2.1.9). Catalysed by dihydroxy-acid dehydratase: Jann_0062.
(5) 3-Methyl-2-oxobutanoic acid => L-Valine. L-Valine + 2-Oxoglutarate <=> 3-Methyl-2-oxobutanoic acid + L-Glutamate (R01214, EC 2.6.1.42). Catalysed by branched-chain amino acid aminotransferase: Jann_0094, Jann_0868, Jann_1122, Jann_2852.
(6) New starting compound: 2-Oxobutanoate => (S)-2-Aceto-2-hydroxybutanoate. Pyruvate + 2-Oxobutanoate <=> (S)-2-Aceto-2-hydroxybutanoate + CO2 (R08648, EC 2.2.1.6). Catalysed by acetolactate synthase I/II/III large subunit: Jann_0137, Jann_1406, Jann_1897, Jann_3204, Jann_3820; acetolactate synthase I/III small subunit: Jann_1893.
(7) (S)-2-Aceto-2-hydroxybutanoate <=> (R)-3-Hydroxy-3-methyl-2-oxopentanoate (R05069, EC 1.1.1.86). Catalysed by ketol-acid reductoisomerase: Jann_1238.
(8) (R)-3-Hydroxy-3-methyl-2-oxopentanoate <=> (R)-2,3-Dihydroxy-3-methylpentanoate. (R)-2,3-Dihydroxy-3-methylpentanoate + NADP+ <=> (R)-3-Hydroxy-3-methyl-2-oxopentanoate + NADPH + H+ (R05068, EC 1.1.1.86). Catalysed by ketol-acid reductoisomerase: Jann_1238.
(9) (R)-2,3-Dihydroxy-3-methylpentanoate => (S)-3-Methyl-2-oxopentanoic acid. (R)-2,3-Dihydroxy-3-methylpentanoate <=> (S)-3-Methyl-2-oxopentanoic acid + H2O (R05070, EC 4.2.1.9). Catalysed by dihydroxy-acid dehydratase: Jann_0062.
(10) (S)-3-Methyl-2-oxopentanoic acid => L-Isoleucine. L-Isoleucine + 2-Oxoglutarate <=> (S)-3-Methyl-2-oxopentanoic acid + L-Glutamate (R02199, EC 2.6.1.42). Catalysed by branched-chain amino acid aminotransferase: Jann_0094, Jann_0868, Jann_1122, Jann_2852.

Reaction sequence 2:
(1) 3-Methyl-2-oxobutanoic acid + Acetyl-CoA => alpha-Isopropylmalate. alpha-Isopropylmalate + CoA <=> Acetyl-CoA + 3-Methyl-2-oxobutanoic acid + H2O (R01213, EC 2.3.3.13). Catalysed by 2-isopropylmalate synthase: Jann_1959, Jann_3643.
(2) alpha-Isopropylmalate <=> (2R,3S)-3-Isopropylmalate. alpha-Isopropylmalate <=> 2-Isopropylmaleate + H2O (R03968, EC 4.2.1.33). Catalysed by 3-isopropylmalate/(R)-2-methylmalate dehydratase large subunit: Jann_0135, Jann_3761; 3-isopropylmalate/(R)-2-methylmalate dehydratase small subunit: Jann_0123, Jann_3760. Then: (2R,3S)-3-Isopropylmalate <=> 2-Isopropylmaleate + H2O (R04001, EC 4.2.1.33). Catalysed by 3-isopropylmalate/(R)-2-methylmalate dehydratase large subunit: Jann_0135, Jann_3761; 3-isopropylmalate/(R)-2-methylmalate dehydratase small subunit: Jann_0123, Jann_3760.
(3) (2R,3S)-3-Isopropylmalate => 4-Methyl-2-oxopentanoate. (2R,3S)-3-Isopropylmalate + NAD+ <=> (2S)-2-Isopropyl-3-oxosuccinate + NADH + H+ (R04426, EC 1.1.1.85). Catalysed by 3-isopropylmalate dehydrogenase: Jann_0128. Then: 4-Methyl-2-oxopentanoate + CO2 <=> (2S)-2-Isopropyl-3-oxosuccinate (R01652). Non-enzymatic.

Reaction sequence 3 (genes listed for only part of it):
(1) Pyruvate => (R)-2-Methylmalate. Reaction R07399. No gene is listed for this step.
(2) (R)-2-Methylmalate => 2-Methylmaleate. (R)-2-Methylmalate <=> 2-Methylmaleate + H2O (R03896, EC 4.2.1.35). Catalysed by 3-isopropylmalate/(R)-2-methylmalate dehydratase large subunit: Jann_0135, Jann_3761; 3-isopropylmalate/(R)-2-methylmalate dehydratase small subunit: Jann_0123, Jann_3760.
(3) 2-Methylmaleate => D-erythro-3-Methylmalate. 2-Methylmaleate + H2O <=> D-erythro-3-Methylmalate (R03898, EC 4.2.1.35). Catalysed by 3-isopropylmalate/(R)-2-methylmalate dehydratase large subunit: Jann_0135, Jann_3761; 3-isopropylmalate/(R)-2-methylmalate dehydratase small subunit: Jann_0123, Jann_3760.
(4) D-erythro-3-Methylmalate => 2-Oxobutanoate. 2-Oxobutanoate + CO2 + NADH + H+ <=> D-erythro-3-Methylmalate + NAD+ (R00994, EC 1.1.1.85). Catalysed by 3-isopropylmalate dehydrogenase: Jann_0128.

Further reactions:
- L-Threonine => 2-Oxobutanoate. L-Threonine <=> 2-Oxobutanoate + Ammonia (R00996, EC 4.3.1.19). Catalysed by threonine dehydratase: Jann_0069, Jann_1660, Jann_2738, Jann_3189, Jann_2603.
- L-Leucine <=> 4-Methyl-2-oxopentanoate. L-Leucine + 2-Oxoglutarate <=> 4-Methyl-2-oxopentanoate + L-Glutamate (R01090, EC 2.6.1.42). Catalysed by branched-chain amino acid aminotransferase: Jann_0094, Jann_0868, Jann_1122, Jann_2852.

Compounds on the reference map, across all species:
Pyruvate; Acetyl-CoA; 2-Oxobutanoate; L-Leucine; 3-Methyl-2-oxobutanoic acid; L-Valine; L-Threonine; 4-Methyl-2-oxopentanoate; L-Isoleucine; (S)-3-Methyl-2-oxopentanoic acid; 2-Methylmaleate; alpha-Isopropylmalate; (R)-2-Methylmalate; 2-Isopropylmaleate; 3-Hydroxy-3-methyl-2-oxobutanoic acid; (2S)-2-Isopropyl-3-oxosuccinate; (R)-2,3-Dihydroxy-3-methylbutanoate; (2R,3S)-3-Isopropylmalate; (S)-2-Aceto-2-hydroxybutanoate; (R)-2,3-Dihydroxy-3-methylpentanoate; (S)-2-Acetolactate; D-erythro-3-Methylmalate; (R)-3-Hydroxy-3-methyl-2-oxopentanoate

Name of this pathway: Valine, leucine and isoleucine biosynthesis - Jannaschia sp. CCS1
KEGG pathway jan00290
Class: Metabolism > Amino acid metabolism

Modules complete in this genome:
- Valine/isoleucine biosynthesis, pyruvate => valine / 2-oxobutanoate => isoleucine (M00019)
- Isoleucine biosynthesis, threonine => 2-oxobutanoate => isoleucine (M00570)
- Leucine biosynthesis, 2-oxoisovalerate => 2-oxoisocaproate (M00432)

Related pathways:
- Glycine, serine and threonine metabolism; Valine, leucine and isoleucine degradation; Pyruvate metabolism
